MapMan bin: Amino acid metabolism > degradation > arginine > urease
Species: Daucus carota
Database: MapMan bin assignment (PLAZA 5.0)
Identifier: 4.2.1.2
Parent bin: Amino acid metabolism > degradation > arginine

Genes assigned to this bin (1):
- DCAR_031184
